Organism: Kribbella voronezhensis. Proteins placed by automatic annotation (unreviewed entries).

Member. Genes: EV138_6964 (A0A4V3FJ03)
  1,2-di-(9Z-octadecenoyl)-sn-glycero-3-cytidine-5'-diphosphate + 1D-myo-inositol 3-phosphate = 1,2-di-(9Z-octadecenoyl)-sn-glycero-3-phospho-(1D-myo-inositol-3-phosphate) + CMP + H(+) [RHEA:61216]
  a CDP-1,2-diacyl-sn-glycerol + 1D-myo-inositol 3-phosphate = a 1,2-diacyl-sn-glycero-3-phospho-(1D-myo-inositol-3-phosphate) + CMP + H(+) [RHEA:60504]

Pathway: phosphatidylinositol phosphate biosynthesis (phospholipid metabolism) in Kribbella voronezhensis.
